# Zfp608
Organism: Rattus norvegicus (translated from human by orthology)
Identifier: D3ZNA1

Regulation collected from pathway and interaction resources:
1. A6J4J4 acts on Zfp608 [SPIKE; PMID 17525332]
2. Foxp3 regulates transcription of Zfp608 [HTRIdb; PMID 20554955]